A KEGG organism pathway
Organism: Alloyangia pacifica (Prokaryotes > Bacteria > Alphaproteobacteria > Alloyangia)
The steps and any description are KEGG's general ones. This genome's genes are matched to them by orthology.
Only part of this genome's gene assignments is listed here.

[Genes]
- CEW88_05025: phospho-N-acetylmuramoyl-pentapeptide-transferase [K01000; EC 2.7.8.13]
- alr (CEW88_17690): alanine racemase [K01775; EC 5.1.1.1]
- CEW88_05075: D-alanine--D-alanine ligase [K01921; EC 6.3.2.4]
- CEW88_05020: UDP-N-acetylmuramoyl-tripeptide--D-alanyl-D-alanine ligase [K01929; EC 6.3.2.10]
- CEW88_05050: UDP-N-acetylglucosamine--N-acetylmuramyl-(pentapeptide) pyrophosphoryl-undecaprenol N-acetylglucosamine transferase [K02563; EC 2.4.1.227]

Name of this pathway: Vancomycin resistance - Alloyangia pacifica
KEGG pathway ypac01502
Class: Human Diseases > Drug resistance: antimicrobial
